A KEGG organism pathway
Organism: Baudoinia panamericana (Eukaryotes > Fungi > Ascomycetes > Dothideomycetes)
The steps and any description are KEGG's general ones. This genome's genes are matched to them by orthology.
Only part of this genome's gene assignments is listed here.

[Reaction sequence 1]
Step 1: sn-Glycerol 3-phosphate => 1-Acyl-sn-glycerol 3-phosphate. sn-Glycerol 3-phosphate + Acyl-CoA <=> 1-Acyl-sn-glycerol 3-phosphate + CoA (R00851, EC 2.3.1.15). Catalysed by glycerol-3-phosphate O-acyltransferase / dihydroxyacetone phosphate acyltransferase: BAUCODRAFT_32226.
Step 2: 1-Acyl-sn-glycerol 3-phosphate => Phosphatidate. Phosphatidate + CoA <=> 1-Acyl-sn-glycerol 3-phosphate + Acyl-CoA (R02241, EC 2.3.1.51). Catalysed by lysophosphatidate acyltransferase: BAUCODRAFT_149983; lysophospholipid acyltransferase: BAUCODRAFT_138379; TAG lipase / steryl ester hydrolase / phospholipase A2 / LPA acyltransferase: BAUCODRAFT_111313; 1-acylglycerol-3-phosphate O-acyltransferase: BAUCODRAFT_65112.
Step 3: Phosphatidate => 1,2-Diacyl-sn-glycerol. Phosphatidate + H2O <=> 1,2-Diacyl-sn-glycerol + Orthophosphate (R02239, EC 3.1.3.4). Catalysed by phosphatidate phosphatase LPIN: BAUCODRAFT_65912; diacylglycerol diphosphate phosphatase / phosphatidate phosphatase: BAUCODRAFT_119318, BAUCODRAFT_151731.
Step 4: 1,2-Diacyl-sn-glycerol => Triacylglycerol. Triacylglycerol + CoA <=> 1,2-Diacyl-sn-glycerol + Acyl-CoA (R02251, EC 2.3.1.20). Catalysed by diacylglycerol O-acyltransferase 1: BAUCODRAFT_120378.

[Reaction sequence 2]
Step 1: Triacylglycerol => 1,2-Diacyl-sn-glycerol. Triacylglycerol + H2O <=> 1,2-Diacyl-sn-glycerol + Fatty acid (R02250, EC 3.1.1.3). Catalysed by triacylglycerol lipase: BAUCODRAFT_65769; TAG lipase / steryl ester hydrolase / phospholipase A2 / LPA acyltransferase: BAUCODRAFT_111313; TAG lipase / lysophosphatidylethanolamine acyltransferase: BAUCODRAFT_144428; lipase ATG15: BAUCODRAFT_142440.
Step 2: 1,2-Diacyl-sn-glycerol => 1-Acylglycerol. 1,2-Diacyl-sn-glycerol + H2O <=> 1-Acylglycerol + Fatty acid (R02687, EC 3.1.1.3). Catalysed by triacylglycerol lipase: BAUCODRAFT_65769; TAG lipase / steryl ester hydrolase / phospholipase A2 / LPA acyltransferase: BAUCODRAFT_111313; TAG lipase / lysophosphatidylethanolamine acyltransferase: BAUCODRAFT_144428; lipase ATG15: BAUCODRAFT_142440.
Step 3: 1-Acylglycerol => Glycerol. 1-Acylglycerol + H2O <=> Glycerol + Fatty acid (R01351, EC 3.1.1.23). Catalysed by acylglycerol lipase: BAUCODRAFT_73491; acylglycerol lipase: BAUCODRAFT_465314.

[Further reactions]
  sn-Glycerol 3-phosphate => Glycerol. sn-Glycerol 3-phosphate + H2O <=> Glycerol + Orthophosphate (R00841, EC 3.1.3.21). Catalysed by glycerol-1-phosphatase: BAUCODRAFT_61585.
  Glycerol => sn-Glycerol 3-phosphate. ATP + Glycerol <=> ADP + sn-Glycerol 3-phosphate (R00847, EC 2.7.1.30). Catalysed by glycerol kinase: BAUCODRAFT_31496, BAUCODRAFT_32546.
  Digalactosyl-diacylglycerol => 1,2-Diacyl-3-beta-D-galactosyl-sn-glycerol. Digalactosyl-diacylglycerol + H2O <=> 1,2-Diacyl-3-beta-D-galactosyl-sn-glycerol + D-Galactose (R04470, EC 3.2.1.22). Catalysed by alpha-galactosidase: BAUCODRAFT_145446, BAUCODRAFT_157442.
  1,2-Diacyl-sn-glycerol => Triacylglycerol. Phospholipid + 1,2-Diacyl-sn-glycerol <=> Lysophospholipid + Triacylglycerol (R05333, EC 2.3.1.158). Catalysed by phospholipid:diacylglycerol acyltransferase: BAUCODRAFT_109446.
  Glycerone => Glycerone phosphate. ATP + Glycerone <=> ADP + Glycerone phosphate (R01011, EC 2.7.1.29). Catalysed by triose/dihydroxyacetone kinase / FAD-AMP lyase (cyclizing): BAUCODRAFT_192470, BAUCODRAFT_420155.
  D-Glyceraldehyde <=> D-Glycerate. D-Glyceraldehyde + NAD+ + H2O <=> D-Glycerate + NADH + H+ (R01752, EC 1.2.1.3). Catalysed by aldehyde dehydrogenase (NAD+): BAUCODRAFT_30030, BAUCODRAFT_311185, BAUCODRAFT_555258, BAUCODRAFT_74129.
  D-Glycerate => 3-Phospho-D-glycerate. ATP + D-Glycerate <=> ADP + 3-Phospho-D-glycerate (R01514, EC 2.7.1.31). Catalysed by D-glycerate 3-kinase: BAUCODRAFT_75553.
  Glycerol <=> Glycerone. Glycerol + NADP+ <=> Glycerone + NADPH + H+ (R01039, EC 1.1.1.156). Catalysed by glycerol 2-dehydrogenase (NADP+): BAUCODRAFT_189027.
  Glycerol <=> D-Glyceraldehyde. Glycerol + NADP+ <=> D-Glyceraldehyde + NADPH + H+ (R01041, EC 1.1.1.2). Catalysed by alcohol dehydrogenase (NADP+): BAUCODRAFT_29825, BAUCODRAFT_61401, BAUCODRAFT_66038, BAUCODRAFT_70235.

Name of this pathway: Glycerolipid metabolism - Baudoinia panamericana
KEGG pathway bcom00561
Class: Metabolism > Lipid metabolism

[Modules complete in this genome]
  Acylglycerol degradation (M00098)
  Triacylglycerol biosynthesis (M00089)
